Organism: Ananas comosus
Source: MapMan bin assignment (PLAZA 5.0)

Genes assigned to this bin (3):
- LOC109714534 (nucleoside diphosphate kinase 1)
- LOC109717546 (nucleoside diphosphate kinase 3-like)
- LOC109718590 (nucleoside diphosphate kinase 2, chloroplastic)

MapMan bin: Nucleotide metabolism > deoxynucleotides > salvage pathway > nucleoside diphosphate kinase
Identifier: 6.3.2.4
Parent bin: Nucleotide metabolism > deoxynucleotides > salvage pathway
